AMP biosynthesis via salvage pathway in Streptomyces luteogriseus

Class: Purine metabolism. Proteins placed by automatic annotation (unreviewed entries).

Sub-pathway: AMP from ADP
Step 1 of 1: adenylate kinase (EC 2.7.4.3). Genes: adk (BJ965_003088, A0A7W7GGT0)
  AMP + ATP = 2 ADP [RHEA:12973]

Sub-pathway: AMP from adenine
Step 1 of 1: adenine phosphoribosyltransferase (EC 2.4.2.7). Genes: apt (BJ965_006369, A0A7W7DW42)
  AMP + diphosphate = 5-phospho-alpha-D-ribose 1-diphosphate + adenine [RHEA:16609]
